Organism: Manihot esculenta
Source: MapMan bin assignment (MapMan store resource 540)

Genes assigned to this bin (1):
- LOC110628330 (NADH dehydrogenase [ubiquinone] flavoprotein 1, mitochondrial)

MapMan bin: Cellular respiration > oxidative phosphorylation > NADH dehydrogenase complex > module N (electron input) > component NQO1/51kDa
Identifier: 2.4.1.1.1
Parent bin: Cellular respiration > oxidative phosphorylation > NADH dehydrogenase complex > module N (electron input)
